Pathway: Neuroactive ligand-receptor interaction - Pogoniulus pusillus (red-fronted tinkerbird)
KEGG pathway ppus04080
Organism: Pogoniulus pusillus (red-fronted tinkerbird) (Eukaryotes > Animals > Birds > other Telluraves)
The steps and any description are KEGG's general ones. This genome's genes are matched to them by orthology.
Class: Environmental Information Processing > Signaling molecules and interaction

## Interactions and regulation (reference wiring, genes placed by orthology)
  Key: -> activation, -| inhibition, => induced expression, =| repressed expression, --- binding, -+- dissociation, ..> indirect effect, -/- lost interaction, ... state change.
  Acetylcholine -> CHRM2 group (CHRM2, CHRM3, CHRM4, CHRM5)
  L-Adrenaline/L-Noradrenaline -> ADRA1A group (ADRA1A, ADRA1B, ADRA1D, ADRA2A, ADRA2C, ADRB1, ADRB2, ADRB3, 135173956 [ADRA2B], 135185271 [ADRA2C])
  Dopamine -> DRD1 group (DRD1, DRD2, DRD3, DRD4, DRD5, 135176080 [DRD5])
  POMC -> MC2R group (MC2R, MC3R, MC4R, MC5R)
  F2 group (F2, 135181590 [PRSS1_2_3], 135182061 [PRSS1_2_3], 135182063 [PRSS1_2_3], 135182144 [PRSS1_2_3], 135183276 [PLG], 135183277 [PLG], 135192110 [CTSG], 135173372 [GZMA]) -> F2RL3/135173516 [F2RL1]/135193028 [F2RL2]
  UTS2/UTS2B -> UTS2R/135179284 [UTS2R]
  135179736 [AVP] -> AVPR1A/AVPR1B/135174699 [AVPR2]
  Anandamide/2-Arachidonoylglycerol -> CNR1/CNR2
  2-Acetyl-1-alkyl-sn-glycero-3-phosphocholine -> PTAFR
  CALCA/ADM/IAPP -> CALCR/CALCRL
  CRH group (CRH, UCN, UCN3, 135188199 [CRH]) -> CRHR1/CRHR2
  Calcitonin -> CALCR/CALCRL
  LYPD6/LYPD6B -> CHRNA1 group (CHRNA1, CHRNA2, CHRNA3, CHRNA4, CHRNA5, CHRNA6, CHRNA9, CHRNA10, CHRNB3, CHRNB4, CHRND, CHRNG, 135182908 [CHRNA7], 135193198 [CHRNA7], 135173854 [CHRNB1])
  N-Acetylaspartylglutamate -> GRIN1 group (GRIN1, GRIN2A, GRIN2B, GRIN2C, GRIN3A, GRIN3B)
  4-Aminobutanoate -> GABRA5 group (GABRA5, GABRA2, GABRA4, GABRA3, GABRA6, GABRA1, GABRB3, GABRB2, GABRD, GABRG3, GABRG1, GABRG2, GABRP, GABRR3, GABRR2, 135184094 [GABRE], 135176045 [GABRP], 135189292 [GABRR], 135184092 [GABRQ])
  Acetylcholine -> CHRNA1 group
  Serotonin -> HTR1A group (HTR1A, HTR1F, HTR1B, HTR1E, HTR1D, HTR2C, HTR2B, HTR2A, HTR4, HTR5A, HTR6, HTR7, 135182343 [HTR5], 135179409 [HTR7])
  Histamine -> HRH1 group (HRH1, HRH2, HRH3, HRH4, 135179641 [HRH2], 135184483 [HRH3])
  NMU/NMS -> NMUR1/NMUR2
  NPFF/NPVF -> NPFFR1/NPFFR2
  PRLH/135189407 [PRH] -> PRLHR/135186126 [PRLHR]
  PMCH -> 135179711 [MCHR1]
  GNRH1 -> 135182672 [GNRHR]/135183113 [GNRHR]
  TRH -> TRHR/135188419 [TRHR]
  GCG -> GCGR/135180603 [GCGR]
  GCG -> GLP1R/GLP2R
  ATP/UTP/ADP -> P2RX1 group (P2RX1, P2RX3, P2RX4, P2RX5, P2RX6)
  L-Glutamate -> GRIA1 group (GRIA1, GRIA2, GRIA3, GRIA4, GRIK1, GRIK2, GRIK3, GRIK4, GRID1, GRID2, GRIN1, GRIN2A, GRIN2B, GRIN2C, GRIN3A, GRIN3B)
  L-Aspartate -> GRIA1 group
  L-Cysteate -> GRIA1 group
  L-Homocysteic acid -> GRIA1 group
  APELA -> APLNR
  AGT -> AGTR1/AGTR2
  APLN -> APLNR
  NPY/135191842 [PYY]/135191890 [PYY] -> NPY1R group (NPY1R, NPY2R, NPY4R2, NPY5R, GPR83, 135185029 [NPY2R], 135185412 [NPY6R], 135183808 [GPR83], 135183809 [GPR83])
  NPW/NPB -> NPBWR1/NPBWR2
  NPS -> NPSR1
  FSHB/CGA -> FSHR
  CGA -> 135186530 [LHCGR]
  TSHB/CGA -> TSHR
  GPHB5 -> TSHR
  Melatonin -> MTNR1A/GPR50/MTNR1B
  1-Acyl-sn-glycerol 3-phosphate -> LPAR4 group (LPAR4, LPAR1, LPAR3, 135187474 [LPAR1])
  PTH -> PTH1R/135191836 [PTH1R]
  ADCYAP1 -> ADCYAP1R1
  Glycine -> GLRA1 group (GLRA1, GLRA2, GLRA3, GLRB)
  beta-Alanine -> GLRA1 group
  Taurine -> GLRA1 group
  N-Arachidonyldopamine -> TRPV1
  NMB/GRP -> NMBR/GRPR/BRS3
  KNG1 -> BDKRB1/BDKRB2
  Bombesin -> NMBR/GRPR/BRS3
  NTS -> NTSR1
  POMC group (POMC, PENK, PDYN, PNOC) -> OPRD1 group (OPRD1, OPRK1, OPRM1, OPRL1)
  QRFP -> QRFPR
  Morphine -> OPRD1 group
  Endomorphin-1/Endomorphin-2 -> OPRD1 group
  Prostaglandin D2 -> PTGDR
  Prostaglandin E2 -> PTGER2/PTGER3/PTGER4
  Sphingosine 1-phosphate/Sphinganine 1-phosphate -> S1PR1/S1PR3/S1PR4
  Leukotriene B4 -> 135184234 [LTB4R1]
  VIP -> VIPR2 group (VIPR2, 135185567 [VIPR1], 135185793 [VIPR1], 135191674 [VIPR1])
  N-Oleoyldopamine -> TRPV1
  Anandamide -> TRPV1
  Porphyrin -> TSPO
  Palmitoylethanolamide -> TRPV1
  CCK -> CCKAR/CCKBR
  135179735 [OXT] -> OXTR
  SST/CORT -> SSTR1 group (SSTR1, SSTR2, SSTR3, SSTR4, SSTR5)
  HCRT -> HCRTR2
  Prostaglandin F2alpha -> PTGFR
  Thromboxane A2 -> TBXA2R
  AGT -> MAS1
  INSL5/135193246 [RLN3] -> RXFP1/RXFP3/135184135 [RXFP2]
  L-Glutamate/L-Aspartate/L-Cysteate -> GRM1 group (GRM1, GRM2, GRM3, GRM4, GRM5, GRM7, GRM8)
  GH1 -> GHR
  Cortisol -> NR3C1
  Triiodothyronine/Thyroxine -> THRA/THRB
  EDN1/EDN2/EDN3 -> EDNRA/EDNRB/135183947 [EDNRB]
  GAL -> GALR1 group (GALR1, GALR2, GALR3, 135184547 [GALR1])
  SPX -> GALR1 group
  TAC1 -> 135192450 [TACR1]
  TAC1 -> TACR2
  Adenosine -> ADORA1/ADORA2A/ADORA2B
  ATP/UTP/ADP -> P2RY2 group (P2RY2, P2RY1, P2RY4, P2RY6, LPAR6, LPAR4, P2RY14, P2RY8, 135175090 [P2RY1], 135190548 [LPAR6], 135183783 [P2RY10], 135183785 [P2RY10], 135186764 [CXCR8], 135186929 [CXCR8], 135187057 [CXCR8], 135187112 [P2RY13])
  Leukotriene C4/Leukotriene D4/Leukotriene E4 -> CYSLTR1/CYSLTR2
  4-Aminobutanoate -> GABBR2/GPR156
  135175159 [LEP] -> LEPR
  PRL/135175092 [PRL] -> PRLR
  Progesterone -> PGRMC2/PGRMC1
  Progesterone -> PAQR9
  Progesterone -> the complex of PGRMC2/PGRMC1 + TMEM97

## Genes
  GPR83 (135173290): LOW QUALITY PROTEIN: G-protein coupled receptor 83 [K04210]
  S1PR3 (135173357): sphingosine 1-phosphate receptor 3 [K04290]
  135173372: granzyme A [K01352; EC 3.4.21.78]
  CHRNB3 (135173390): neuronal acetylcholine receptor subunit beta-3 [K04814]
  GHR (135173428): growth hormone receptor [K05080]
  RXFP3 (135173470): relaxin-3 receptor 1 [K08397]
  HTR1A (135173494): 5-hydroxytryptamine receptor 1A [K04153]
  135173516: coagulation factor II (thrombin) receptor-like 1 [K04234]
  GRIN3A (135173602): glutamate receptor ionotropic, NMDA 3A isoform X1 [K05213]
  NPFF (135173841): pro-FMRFamide-related neuropeptide FF [K05247]
  135173854: nicotinic acetylcholine receptor beta-1 [K04812]
  135173956: adrenergic receptor alpha-2B [K04139]
  LPAR6 (135174013): lysophosphatidic acid receptor 6 [K04273]
  C3 (135174381): complement C3 [K03990]
  GRP (135174507): gastrin-releasing peptide [K05224]
  BDKRB2 (135174683): B2 bradykinin receptor [K03916]
  135174699: arginine vasopressin receptor 2 [K04228]
  NTS (135174792): neurotensin/neuromedin N [K05235]
  GRM8 (135174817): metabotropic glutamate receptor 8 isoform X1 [K04610]
  PTGDR (135174852): prostaglandin D2 receptor [K04332]
  GRM3 (135174919): metabotropic glutamate receptor 3 [K04606]
  135175090: P2Y purinoceptor 1 [K04270]
  135175092: prolactin [K05439]
  AVPR1A (135175101): vasopressin V1a receptor isoform X1 [K04226]
  UCN3 (135175151): urocortin-3 [K05257]
  135175159: leptin [K05424]
  DRD3 (135175324): D(3) dopamine receptor [K04146]
  GABRG3 (135175420): gamma-aminobutyric acid receptor subunit gamma-3 isoform X1 [K05186]
  GABRB3 (135175423): gamma-aminobutyric acid receptor subunit beta-3 [K05181]
  GABRA5 (135175424): gamma-aminobutyric acid receptor subunit alpha-5 isoform X1 [K05175]
  EDNRB (135175591): endothelin receptor type B [K04198]
  GPR156 (135175668): probable G-protein coupled receptor 156 [K04617]
  P2RY8 (135175673): P2Y purinoceptor 8 [K08386]
  NMS (135175685): neuromedin-S [K25690]
  CHRNA10 (135175765): LOW QUALITY PROTEIN: neuronal acetylcholine receptor subunit alpha-10 [K04811]
  CCKBR (135175824): gastrin/cholecystokinin type B receptor isoform X1 [K04195]
  P2RY6 (135175847): P2Y purinoceptor 6 [K04272]
  ADRB1 (135175913): beta-1 adrenergic receptor [K04141]
  ADRA2A (135175930): alpha-2A adrenergic receptor [K04138]
  135176045: gamma-aminobutyric acid receptor subunit pi [K05189]
  135176080: dopamine receptor D5 [K05840]
  HTR7 (135176093): 5-hydroxytryptamine receptor 7 isoform X1 [K04163]
  GRID1 (135176243): glutamate receptor ionotropic, delta-1 isoform X1 [K05206]
  F2 (135176253): prothrombin isoform X1 [K01313; EC 3.4.21.5]
  CHRM4 (135176333): muscarinic acetylcholine receptor M4 isoform X1 [K04132]
  TACR2 (135176420): substance-K receptor [K04223]
  P2RY2 (135176438): P2Y purinoceptor 2 [K04269]
  PRLHR (135176446): LOW QUALITY PROTEIN: prolactin-releasing peptide receptor [K04314]
  NPY4R2 (135176497): neuropeptide Y receptor type 4-2 [K04206]
  NPFFR1 (135176515): neuropeptide FF receptor 1 [K04240]
  NPS (135176543): neuropeptide S [K25691]
  SSTR4 (135176607): somatostatin receptor type 4 [K04220]
  PNOC (135177024): prepronociceptin isoform X1 [K25696]
  HCRTR2 (135177105): orexin receptor type 2 [K04239]
  UCN (135177162): urocortin [K23142]
  CHRNA2 (135177166): neuronal acetylcholine receptor subunit alpha-2 [K04804]
  POMC (135177169): pro-opiomelanocortin [K05228]
  S1PR1 (135177292): sphingosine 1-phosphate receptor 1 [K04288]
  LEPR (135177453): leptin receptor isoform X1 [K05062]
  INSL5 (135177460): insulin-like peptide INSL5 [K22001]
  PTGER3 (135177480): prostaglandin E2 receptor EP3 subtype [K04260]
  CHRM5 (135177563): muscarinic acetylcholine receptor M5 [K04133]
  PTGFR (135177613): prostaglandin F2-alpha receptor isoform X1 [K04262]
  LPAR3 (135177898): lysophosphatidic acid receptor 3 [K04294]
  GRID2 (135177955): glutamate receptor ionotropic, delta-2 [K05207]
  TACR3 (135177996): neuromedin-K receptor [K04224]
  NPY2R (135178120): neuropeptide Y receptor type 2 isoform X1 [K04205]
  GLRB (135178133): glycine receptor subunit beta [K05196]
  GRIA2 (135178135): glutamate receptor 2 isoform X1 [K05198]
  RXFP1 (135178140): relaxin receptor 1 isoform X1 [K04306]
  NPY1R (135178160): neuropeptide Y receptor type 1 isoform X1 [K04204]
  NPY5R (135178161): neuropeptide Y receptor type 5 isoform X1 [K04207]
  GLRA3 (135178209): glycine receptor subunit alpha-3 isoform X1 [K05195]
  MTNR1A (135178262): melatonin receptor type 1A [K04285]
  SSTR1 (135178327): somatostatin receptor type 1 [K04217]
  GABRG1 (135178340): gamma-aminobutyric acid receptor subunit gamma-1 [K05186]
  GABRA2 (135178341): gamma-aminobutyric acid receptor subunit alpha-2 [K05175]
  GABRA4 (135178343): gamma-aminobutyric acid receptor subunit alpha-4 [K05175]
  NMU (135178379): neuromedin-U isoform X1 [K05249]
  APELA (135178451): apelin receptor early endogenous ligand [K25355]
  CCKAR (135178482): cholecystokinin receptor type A [K04194]
  CHRNA9 (135178499): neuronal acetylcholine receptor subunit alpha-9 [K04810]
  EDNRA (135178546): endothelin-1 receptor [K04197]
  NPFFR2 (135178647): neuropeptide FF receptor 2 [K08375]
  QRFPR (135178732): pyroglutamylated RF-amide peptide receptor isoform X1 [K08378]
  PGRMC2 (135178767): membrane-associated progesterone receptor component 2 [K17278]
  GABBR2 (135178804): gamma-aminobutyric acid type B receptor subunit 2 [K04615]
  MC5R (135178897): melanocortin receptor 5 [K04203]
  ADCYAP1 (135178930): pituitary adenylate cyclase-activating polypeptide isoform X1 [K05262]
  GALR1 (135179023): galanin receptor type 1 [K04230]
  MC2R (135179037): adrenocorticotropic hormone receptor [K04200]
  SSTR2 (135179192): somatostatin receptor type 2 [K04218]
  NPB (135179258): neuropeptide B [K05267]
  135179284: urotensin 2 receptor [K04241]
  GALR2 (135179319): galanin receptor type 2 [K04231]
  GRIN2C (135179364): glutamate receptor ionotropic, NMDA 2C [K05211]
  135179409: 5-hydroxytryptamine receptor 7 [K04163]
  DRD5 (135179531): D(1B) dopamine receptor [K05840]
  ADRA2C (135179611): alpha-2C adrenergic receptor [K04140]
  ADRA1D (135179629): LOW QUALITY PROTEIN: alpha-1D adrenergic receptor [K04137]
  135179641: histamine receptor H2 [K04150]
  GCGR (135179697): glucagon receptor [K04583]
  UTS2R (135179702): urotensin-2 receptor [K04241]
  135179711: melanin-concentrating hormone receptor 1 [K04320]
  GLP2R (135179730): glucagon-like peptide 2 receptor [K04582]
  135179735: oxytocin-neurophysin 1 [K05243]
  135179736: arginine vasopressin [K05242]
  GLRA2 (135179949): glycine receptor subunit alpha-2 isoform X1 [K05194]
  GABRR3 (135179956): gamma-aminobutyric acid receptor subunit rho-3 [K05190]
  GRPR (135180033): gastrin-releasing peptide receptor [K04169]
  HTR1F (135180084): 5-hydroxytryptamine receptor 1F [K04153]
  GRIK1 (135180130): glutamate receptor ionotropic, kainate 1 isoform X1 [K05201]
  PTGER2 (135180226): prostaglandin E2 receptor EP2 subtype [K04259]
  UTS2B (135180301): urotensin-2B isoform X1 [K24267]
  NPW (135180331): neuropeptide W [K23141]
  SSTR5 (135180337): somatostatin receptor type 5 [K04221]
  PAQR9 (135180427): LOW QUALITY PROTEIN: membrane progestin receptor epsilon [K26170]
  AGTR1 (135180441): type-1 angiotensin II receptor [K04166]
  GRIN2A (135180535): glutamate receptor ionotropic, NMDA 2A isoform X1 [K05209]
  BDKRB1 (135180549): B1 bradykinin receptor [K03915]
  135180603: glucagon receptor [K04583]
  TSHR (135180853): thyrotropin receptor [K04249]
  GPHB5 (135180998): glycoprotein hormone beta-5 [K25484]
  TRHR (135181025): thyrotropin-releasing hormone receptor [K04282]
  LYPD6 (135181579): ly6/PLAUR domain-containing protein 6 isoform X1 [K25367]
  135181590: trypsin [K01312; EC 3.4.21.4]
  PMCH (135181622): pro-MCH [K05229]
  GRIN2B (135181748): glutamate receptor ionotropic, NMDA 2B isoform X1 [K05210]
  GALR3 (135181852): galanin receptor type 3 [K04232]
  SSTR3 (135181870): somatostatin receptor type 3 [K04219]
  CHRM2 (135181969): muscarinic acetylcholine receptor M2 [K04130]
  135182061: trypsin [K01312; EC 3.4.21.4]
  135182063: trypsin [K01312; EC 3.4.21.4]
  IAPP (135182138): islet amyloid polypeptide isoform X1 [K08039]
  135182144: trypsin [K01312; EC 3.4.21.4]
  SPX (135182147): spexin [K25694]
  TRH (135182180): thyrotropin releasing hormone isoform X1 [K05253]
  OXTR (135182269): oxytocin receptor [K04229]
  GRM7 (135182272): metabotropic glutamate receptor 7 isoform X1 [K04609]
  135182343: 5-hydroxytryptamine receptor 5 [K04161]
  HRH1 (135182347): histamine H1 receptor [K04149]
  GRM2 (135182488): metabotropic glutamate receptor 2 [K04605]
  135182672: gonadotropin-releasing hormone receptor [K04280]
  NMB (135182681): neuromedin-B isoform X1 [K05223]
  CHRNA3 (135182844): neuronal acetylcholine receptor subunit alpha-3 [K04805]
  CHRNB4 (135182845): neuronal acetylcholine receptor subunit beta-4 [K04815]
  CHRNA5 (135182847): neuronal acetylcholine receptor subunit alpha-5 isoform X1 [K04807]
  135182908: nicotinic acetylcholine receptor alpha-7 [K04809]
  135183113: gonadotropin-releasing hormone receptor [K04280]
  CALCRL (135183233): calcitonin gene-related peptide type 1 receptor isoform X1 [K04577]
  135183276: plasminogen [K01315; EC 3.4.21.7]
  135183277: plasminogen [K01315; EC 3.4.21.7]
  MAS1 (135183280): proto-oncogene Mas [K04303]
  GRM1 (135183354): metabotropic glutamate receptor 1 isoform X1 [K04603]
  GLP1R (135183376): glucagon-like peptide 1 receptor isoform X1 [K04581]
  AGT (135183469): angiotensinogen [K09821]
  CHRM3 (135183521): muscarinic acetylcholine receptor M3 [K04131]
  CYSLTR1 (135183658): cysteinyl leukotriene receptor 1 [K04322]
  APLN (135183678): apelin [K05225]
  AGTR2 (135183717): type-2 angiotensin II receptor [K04167]
  135183783: P2Y purinoceptor 10 [K04274]
  LPAR4 (135183784): lysophosphatidic acid receptor 4 [K04275]
  135183785: P2Y purinoceptor 10 [K04274]
  135183808: G protein-coupled receptor 83 [K04210]
  135183809: G protein-coupled receptor 83 [K04210]
  BRS3 (135183868): bombesin receptor subtype-3 [K04170]
  135183947: endothelin receptor type B [K04198]
  GRIA3 (135184026): glutamate receptor 3 isoform X1 [K05199]
  PGRMC1 (135184052): membrane-associated progesterone receptor component 1 isoform X1 [K17278]
  GPR50 (135184067): melatonin-related receptor isoform X1 [K04285]
  135184092: gamma-aminobutyric acid receptor subunit theta [K05192]
  GABRA3 (135184093): gamma-aminobutyric acid receptor subunit alpha-3 isoform X1 [K05175]
  135184094: gamma-aminobutyric acid receptor subunit epsilon [K05185]
  HTR2C (135184109): 5-hydroxytryptamine receptor 2C isoform X1 [K04157]
  P2RY4 (135184132): P2Y purinoceptor 4 [K04271]
  135184135: relaxin family peptide receptor 2 [K04307]
  135184234: leukotriene B4 receptor 1 [K04296]
  135184483: histamine receptor H3 [K04151]
  135184547: galanin receptor 1 [K04230]
  MC4R (135184698): melanocortin receptor 4 [K04202]
  EDN1 (135184701): endothelin-1 [K16366]
  PRL (135184714): prolactin [K05439]
  NMUR2 (135185022): neuromedin-U receptor 2 [K05053]
  GLRA1 (135185023): glycine receptor subunit alpha-1 isoform X1 [K05193]
  135185029: neuropeptide Y receptor type 2 [K04205]
  GABRP (135185147): gamma-aminobutyric acid receptor subunit pi isoform X1 [K05189]
  NR3C1 (135185173): glucocorticoid receptor [K05771]
  GABRA6 (135185203): gamma-aminobutyric acid receptor subunit alpha-6 isoform X1 [K05175]
  GABRA1 (135185204): gamma-aminobutyric acid receptor subunit alpha-1 [K05175]
  GABRG2 (135185205): gamma-aminobutyric acid receptor subunit gamma-2 isoform X1 [K05186]
  GABRB2 (135185210): gamma-aminobutyric acid receptor subunit beta-2 isoform X1 [K05181]
  ADRA1B (135185216): alpha-1B adrenergic receptor [K04136]
  HTR4 (135185224): 5-hydroxytryptamine receptor 4 isoform X1 [K04160]
  ADRB2 (135185237): beta-2 adrenergic receptor isoform X1 [K04142]
  DRD1 (135185262): D(1A) dopamine receptor [K04144]
  135185271: adrenergic receptor alpha-2C [K04140]
  HRH2 (135185300): histamine H2 receptor isoform X1 [K04150]
  GRIA1 (135185338): glutamate receptor 1 isoform X1 [K05197]
  135185412: neuropeptide Y receptor type 6 [K04208]
  CHRNA1 (135185544): acetylcholine receptor subunit alpha isoform X1 [K04803]
  CRHR2 (135185561): corticotropin-releasing factor receptor 2 isoform X1 [K04579]
  ADCYAP1R1 (135185565): pituitary adenylate cyclase-activating polypeptide type I receptor isoform X1 [K04587]
  135185567: vasoactive intestinal peptide receptor 1 [K04589]
  VIPR2 (135185640): vasoactive intestinal polypeptide receptor 2 isoform X1 [K04590]
  GHRHR (135185792): growth hormone-releasing hormone receptor [K04584]
  135185793: vasoactive intestinal peptide receptor 1 [K04589]
  PTH1R (135185807): parathyroid hormone/parathyroid hormone-related peptide receptor [K04585]
  HTR5A (135185842): 5-hydroxytryptamine receptor 5A [K04161]
  GAL (135185905): galanin peptides [K05244]
  DRD4 (135185973): D(4) dopamine receptor isoform X1 [K04147]
  P2RX3 (135186092): P2X purinoceptor 3 isoform X1 [K05217]
  APLNR (135186093): apelin receptor [K04174]
  135186126: prolactin releasing hormone receptor [K04314]
  CALCA (135186167): calcitonin [K12332]
  ADM (135186195): pro-adrenomedullin [K12333]
  FSHB (135186258): follitropin subunit beta [K05250]
  PTH (135186341): parathyroid hormone [K05261]
  OGFRL1 (135186486): opioid growth factor receptor-like protein 1 isoform X1 [K27951]
  HTR1B (135186514): 5-hydroxytryptamine receptor 1B [K04153]
  135186530: lutropin-choriogonadotropic hormone receptor [K04248]
  FSHR (135186531): follicle-stimulating hormone receptor isoform X1 [K04247]
  CHRNG (135186727): acetylcholine receptor subunit gamma [K04818]
  HTR2B (135186758): 5-hydroxytryptamine receptor 2B [K04157]
  135186764: C-X-C chemokine receptor type 8 [K04276]
  SST (135186769): somatostatin [K05237]
  P2RY1 (135186799): P2Y purinoceptor 1 [K04270]
  CHRND (135186801): acetylcholine receptor subunit delta [K04816]
  NMUR1 (135186892): neuromedin-U receptor 1 [K05052]
  135186929: C-X-C chemokine receptor type 8 [K04276]
  GHSR (135186950): growth hormone secretagogue receptor type 1 isoform X1 [K04284]
  135187057: C-X-C chemokine receptor type 8 [K04276]
  KNG1 (135187089): kininogen-1 [K03898]
  135187112: P2Y purinoceptor 13 [K08388]
  P2RY14 (135187114): P2Y purinoceptor 14 [K04299]
  P2RX1 (135187315): P2X purinoceptor 1 [K05215]
  135187474: lysophosphatidic acid receptor 1 [K04289]
  TRPV1 (135187532): transient receptor potential cation channel subfamily V member 1 [K05222]
  LYPD6B (135187534): ly6/PLAUR domain-containing protein 6B [K25368]
  SCTR (135187612): LOW QUALITY PROTEIN: secretin receptor [K04588]
  TSPO (135187629): translocator protein [K05770]
  TMEM97 (135187637): sigma intracellular receptor 2 [K26171]
  P2RX5 (135187657): P2X purinoceptor 5 isoform X1 [K05219]
  ADORA2B (135187716): adenosine receptor A2b [K04267]
  CALCR (135187801): calcitonin receptor isoform X1 [K04576]
  PRLH (135187846): prolactin-releasing peptide [K05269]
  NPY (135187901): pro-neuropeptide Y [K05232]
  NPVF (135187936): pro-FMRFamide-related neuropeptide VF [K25692]
  TAC1 (135187949): protachykinin-1 isoform X1 [K05239]
  THRB (135188072): thyroid hormone receptor beta [K08362]
  MC3R (135188148): melanocortin receptor 3 [K04201]
  NPBWR2 (135188158): neuropeptides B/W receptor type 2 [K08377]
  OGFR (135188172): opioid growth factor receptor isoform X1 [K27951]
  OPRL1 (135188193): nociceptin receptor [K04216]
  135188199: corticotropin-releasing hormone [K05256]
  GCG (135188246): pro-glucagon [K05259]
  CHRNA4 (135188292): neuronal acetylcholine receptor subunit alpha-4 [K04806]
  PDYN (135188309): proenkephalin-B isoform X1 [K15840]
  NTSR1 (135188321): neurotensin receptor type 1 [K04211]
  EDN3 (135188376): endothelin-3 isoform X1 [K05227]
  HRH3 (135188392): histamine H3 receptor [K04151]
  135188419: thyrotropin-releasing hormone receptor [K04282]
  ADORA2A (135188761): adenosine receptor A2a [K04266]
  P2RX4 (135188898): P2X purinoceptor 4 isoform X1 [K05218]
  P2RX6 (135189067): P2X purinoceptor 6 [K05221]
  HTR1E (135189120): 5-hydroxytryptamine receptor 1E [K04153]
  VIP (135189123): VIP peptides [K05264]
  CNR1 (135189126): cannabinoid receptor 1 isoform X1 [K04277]
  NMBR (135189139): neuromedin-B receptor [K04168]
  CGA (135189198): glycoprotein hormones alpha chain [K08522]
  GABRR2 (135189212): gamma-aminobutyric acid receptor subunit rho-2 isoform X1 [K05190]
  OPRM1 (135189283): mu-type opioid receptor [K04215]
  135189292: gamma-aminobutyric acid receptor subunit rho [K05190]
  GRM5 (135189388): metabotropic glutamate receptor 5 isoform X1 [K04604]
  135189407: prolactin-releasing peptide [K05269]
  CCK (135189424): cholecystokinin [K05226]
  MTNR1B (135189489): melatonin receptor type 1B [K04286]
  NPSR1 (135189495): neuropeptide S receptor isoform X1 [K08376]
  GRIK2 (135189547): glutamate receptor ionotropic, kainate 2 isoform X1 [K05202]
  NPBWR1 (135189770): neuropeptides B/W receptor type 1 [K05268]
  PENK (135189828): proenkephalin-A [K18832]
  HRH4 (135189833): histamine H4 receptor [K04151]
  CRH (135189865): corticoliberin [K05256]
  OPRK1 (135189872): kappa-type opioid receptor isoform X1 [K04214]
  GRIA4 (135189963): glutamate receptor 4 isoform X1 [K05200]
  C5 (135190051): complement C5 [K03994]
  GRIN1 (135190165): glutamate receptor ionotropic, NMDA 1 isoform X1 [K05208]
  QRFP (135190268): LOW QUALITY PROTEIN: orexigenic neuropeptide QRFP [K25693]
  GABRD (135190503): gamma-aminobutyric acid receptor subunit delta isoform X1 [K05184]
  CORT (135190531): cortistatin [K05238]
  135190548: lysophosphatidic acid receptor 6 [K04273]
  UTS2 (135190573): urotensin-2 [K05248]
  HTR6 (135190693): 5-hydroxytryptamine receptor 6 [K04162]
  PTAFR (135190735): platelet-activating factor receptor [K04279]
  CNR2 (135190802): cannabinoid receptor 2 [K04278]
  HTR1D (135190854): 5-hydroxytryptamine receptor 1D [K04153]
  EDN2 (135190883): endothelin-2 [K16367]
  GRIK3 (135190946): glutamate receptor ionotropic, kainate 3 isoform X1 [K05203]
  OPRD1 (135190984): delta-type opioid receptor [K04213]
  DRD2 (135191044): D(2) dopamine receptor isoform X1 [K04145]
  GRIK4 (135191249): LOW QUALITY PROTEIN: glutamate receptor ionotropic, kainate 4 [K05204]
  ADORA1 (135191350): adenosine receptor A1 [K04265]
  TSHB (135191392): thyrotropin subunit beta [K05251]
  AVPR1B (135191435): vasopressin V1b receptor [K04227]
  GRM4 (135191515): metabotropic glutamate receptor 4 [K04607]
  135191674: vasoactive intestinal peptide receptor 1 [K04589]
  GIP (135191690): gastric inhibitory polypeptide [K05258]
  CRHR1 (135191759): corticotropin-releasing factor receptor 1 [K04578]
  THRA (135191780): thyroid hormone receptor alpha [K05547]
  GH1 (135191782): somatotropin [K05438]
  HCRT (135191799): hypocretin neuropeptide precursor [K05246]
  135191836: parathyroid hormone receptor 1 [K04585]
  135191842: peptide YY [K05233]
  135191890: peptide YY [K05233]
  GRIN3B (135192018): glutamate receptor ionotropic, NMDA 3B isoform X1 [K05214]
  S1PR4 (135192105): sphingosine 1-phosphate receptor 4 [K04293]
  135192110: cathepsin G [K01319; EC 3.4.21.20]
  TBXA2R (135192320): thromboxane A2 receptor [K04264]
  F2RL3 (135192337): proteinase-activated receptor 4 [K04236]
  ADRA1A (135192360): alpha-1A adrenergic receptor [K04135]
  HTR2A (135192410): 5-hydroxytryptamine receptor 2A [K04157]
  ADRB3 (135192419): beta-3 adrenergic receptor [K04143]
  135192450: tachykinin receptor 1 [K04222]
  GNRH1 (135192505): progonadoliberin-1 isoform X1 [K05252]
  CYSLTR2 (135192546): cysteinyl leukotriene receptor 2 [K04323]
  135193028: coagulation factor II (thrombin) receptor-like 2 [K04235]
  CHRNA6 (135193038): LOW QUALITY PROTEIN: neuronal acetylcholine receptor subunit alpha-6 [K04808]
  PRLR (135193099): prolactin receptor isoform X1 [K05081]
  LPAR1 (135193164): lysophosphatidic acid receptor 1 isoform X1 [K04289]
  135193198: nicotinic acetylcholine receptor alpha-7 [K04809]
  135193246: relaxin 3 [K22000]
  PTGER4 (135193261): prostaglandin E2 receptor EP4 subtype [K04261]

## Compounds on the reference map, across all species
ATP; ADP; UDP; L-Glutamate; Glycine; L-Aspartate; UTP; beta-Alanine; Adenosine; Taurine; 4-Aminobutanoate; Histamine; Tryptamine; Progesterone; Tyramine; L-Cysteate; L-Noradrenaline; Prostaglandin E2; Prostaglandin F2alpha; 1-Acyl-sn-glycerol 3-phosphate; Prostaglandin D2; Cortisol; Serotonin; L-Adrenaline; Sphinganine 1-phosphate; Prostaglandin I2; Morphine; Melatonin; Thyroxine; Acetylcholine; Leukotriene B4; Leukotriene C4; Thromboxane A2; Triiodothyronine; Dopamine; Octopamine; 2-Acetyl-1-alkyl-sn-glycero-3-phosphocholine; Porphyrin; Leukotriene D4; Leukotriene E4; Sphingosine 1-phosphate; Lipoxin A4; Calcitonin; Anandamide; N-Acetylaspartylglutamate; N-Arachidonyldopamine; N-Oleoyldopamine; 2-Arachidonoylglycerol; Endomorphin-1; Endomorphin-2; Bombesin; L-Homocysteic acid; Palmitoylethanolamide
